One subsystem of EMBL GEMs Riemerella columbina DSM 16469, a genome-scale metabolic model of Riemerella columbina DSM 16469: 18 reactions and 2 genes.
The model file names no subsystems; reactions are grouped by the subsystem or pathway that their identifiers have in BiGG, VMH, KEGG or MetaCyc, so a group may be only a fragment of its pathway.

1. 2-oxobutanoate transport via diffusion (extracellular to periplasm)
   2-Oxobutanoate [extracellular space] ⇌ 2-Oxobutanoate [periplasm]
   Genes: WP_018675602.1

2. 4-hydroxybenzaldehyde transport via diffusion (extracellular to periplasm)
   4-Hydroxybenzaldehyde [extracellular space] ⇌ 4-Hydroxybenzaldehyde [periplasm]
   Genes: WP_018675602.1

3. 4-Hydroxybenzoate transport (extracellular)
   4-Hydroxybenzoate [extracellular space] ⇌ 4-Hydroxybenzoate [periplasm]
   Genes: WP_018675602.1

4. Adenosine transport via diffusion (extracellular to periplasm)
   Adenosine [extracellular space] ⇌ Adenosine [periplasm]

5. Arsenate transporter (extracellular to periplasm)
   Arsenate [extracellular space] ⇌ Arsenate [periplasm]
   Genes: WP_018675602.1

6. Deoxyadenosine transport via diffusion (extracellular to periplasm)
   Deoxyadenosine [extracellular space] ⇌ Deoxyadenosine [periplasm]

7. Deoxycytidine transport via diffusion (extracellular to periplasm)
   Deoxycytidine [extracellular space] ⇌ Deoxycytidine [periplasm]

8. Fatty acid (dodecanoate) transport via facilitated irreversible diffusion (extracellular to periplasm)
   Dodecanoate (n-C12:0) [extracellular space] → Dodecanoate (n-C12:0) [periplasm]

9. Deoxyuridine transport via diffusion (extracellular to periplasm)
   Deoxyuridine [extracellular space] ⇌ Deoxyuridine [periplasm]

10. Guanine transport via diffusion (extracellular to periplasm)
   Guanine [extracellular space] ⇌ Guanine [periplasm]
   Genes: WP_018675602.1

11. 4-hydroxyphenylacetate transport via diffusion (extracellular to periplasm)
   4-Hydroxyphenylacetate [extracellular space] ⇌ 4-Hydroxyphenylacetate [periplasm]
   Genes: WP_018674711.1

12. Inosine transport via diffusion (extracellular to periplasm)
   Inosine [extracellular space] ⇌ Inosine [periplasm]

13. KDO(2)-lipid IV A transport via vector (periplasm to extracellular)
   KDO(2)-lipid IV(A) [periplasm] → KDO(2)-lipid IV(A) [extracellular space]

14. Oxalate:Formate antiporter (extracellular to periplasm)
   Oxalate [extracellular space] ⇌ Oxalate [periplasm]
   Genes: WP_018675602.1

15. Protoheme transport irreversible out via diffusion (periplasm to extracellular)
   Protoheme [periplasm] → Protoheme [extracellular space]

16. Toluene  outer membrane porin transport
   Toluene [extracellular space] ⇌ Toluene [periplasm]
   Genes: WP_018675602.1

17. Tetradecanoate transport via facilitated irreversible diffusion (extracellular to periplasm)
   Tetradecanoate (n-C14:0) [extracellular space] → Tetradecanoate (n-C14:0) [periplasm]

18. Uridine transport via diffusion (extracellular to periplasm)
   Uridine [extracellular space] ⇌ Uridine [periplasm]

Subsystem: Transport, Outer Membrane